EMBL GEMs Clostridium algidicarnis B3: Alternate Carbon Metabolism
Organism: Clostridium algidicarnis B3
59 reactions and 52 genes.
The model file names no subsystems; reactions are grouped by the subsystem or pathway that their identifiers have in BiGG, VMH, KEGG or MetaCyc, so a group may be only a fragment of its pathway.

1. S-Propane-1,2-diol facilitated transport
   (S)-Propane-1,2-diol [extracellular space] <=> (S)-Propane-1,2-diol [cytosol]

2. Lacaldehyde reductase (S-propane-1,2-diol forming), EC 1.1.1.77
   H+ + L-Lactaldehyde + NADH <=> (S)-Propane-1,2-diol + NAD+  (cytosol)
   Genes: BV55_RS0102135

3. 5-dehydro-D-gluconate reductase, EC 1.1.1.69
   5-Dehydro-D-gluconate + H+ + NADPH <=> D-Gluconate + NADP+  (cytosol)
   Genes: BV55_RS0114630

4. Acetyl-CoA:acetoacetyl-CoA transferase, EC 2.8.3.8
   Acetoacetate + Acetyl-CoA => Acetoacetyl-CoA + Acetate  (cytosol)
   Genes: BV55_RS0104945 and BV55_RS0104950

5. N-acetylmuramate 6-phosphate hydrolase, EC 4.2.1.126
   N-acetylmuramate 6-phosphate + H2O => N-Acetyl-D-glucosamine 6-phosphate + D-Lactate  (cytosol)
   Genes: murQ

6. N-acetylglucosamine-6-phosphate deacetylase, EC 3.5.1.25
   N-Acetyl-D-glucosamine 6-phosphate + H2O => Acetate + D-Glucosamine 6-phosphate  (cytosol)
   Genes: nagA

7. Glucosamine-6-phosphate deaminase, EC 3.5.99.6
   D-Glucosamine 6-phosphate + H2O => D-Fructose 6-phosphate + Ammonium  (cytosol)
   Genes: BV55_RS0100140 or nagB

8. D-fructose 6-phosphate phosphatase
   D-Fructose 6-phosphate + H2O => D-Fructose + Phosphate  (cytosol)
   Genes: WP_084170502.1

9. Xylose isomerase, EC 5.3.1.5
   D-Glucose <=> D-Fructose  (cytosol)
   Genes: xylA

10. Mannose-6-phosphate isomerase, EC 5.3.1.8
   D-Mannose 6-phosphate <=> D-Fructose 6-phosphate  (cytosol)
   Genes: manA

11. N-acetylmannosamine 6-phosphate epimerase, EC 5.1.3.9
   N-Acetyl-D-mannosamine 6-phosphate <=> N-Acetyl-D-glucosamine 6-phosphate  (cytosol)
   Genes: WP_035794606.1

12. N-Acetylneuraminate lyase, EC 4.1.3.3
   N-Acetylneuraminate => N-Acetyl-D-mannosamine + Pyruvate  (cytosol)
   Genes: BV55_RS0105880

13. N-acetyl-D-mannosamine kinase, EC 2.7.1.60
   N-Acetyl-D-mannosamine + ATP => N-Acetyl-D-mannosamine 6-phosphate + ADP + H+  (cytosol)
   Genes: hprK

14. Methylisocitrate lyase, EC 4.1.3.30
   Methylisocitrate <=> Pyruvate + Succinate  (cytosol)
   Genes: aepX

15. Adenosine hydrolase, EC 3.2.2.8
   Adenosine + H2O => Adenine + D-Ribose  (cytosol)
   Genes: rihC

16. Ribokinase, EC 2.7.1.15
   ATP + D-Ribose => ADP + H+ + Alpha-D-Ribose 5-phosphate  (cytosol)
   Genes: rbsK

17. Phosphopentomutase, EC 5.4.2, 5.4.2.2, 5.4.2.7
   Alpha-D-Ribose 1-phosphate <=> Alpha-D-Ribose 5-phosphate  (cytosol)
   Genes: BV55_RS0107735 or BV55_RS0109930

18. Ribose 5-phosphate phosphatase
   H2O + Alpha-D-Ribose 5-phosphate => Phosphate + D-Ribose  (cytosol)
   Genes: WP_084170502.1

19. Alcohol dehydrogenase (glycerol), EC 1.1.1.72
   D-Glyceraldehyde + H+ + NADH <=> Glycerol + NAD+  (cytosol)
   Genes: BV55_RS0108275 and BV55_RS0108615

20. Glycerol kinase, EC 2.7.1.30
   ATP + Glycerol => ADP + Glycerol 3-phosphate + H+  (cytosol)
   Genes: glpK

21. Glycerol-3-phosphate dehydrogenase (NADP), EC 1.1.1.94
   Glycerol 3-phosphate + NADP+ <=> Dihydroxyacetone phosphate + H+ + NADPH  (cytosol)
   Genes: BV55_RS0113440

22. L-fuculose 1-phosphate aldolase, EC 4.1.2.17
   L-Fuculose 1-phosphate <=> Dihydroxyacetone phosphate + L-Lactaldehyde  (cytosol)
   Genes: WP_084170482.1

23. Tagatose-bisphosphate aldolase, EC 4.1.2.40
   D-Tagatose 1,6-biphosphate <=> Dihydroxyacetone phosphate + Glyceraldehyde 3-phosphate  (cytosol)

24. Glycerol-3-phosphatase, EC 3.1.3.21
   Glycerol 3-phosphate + H2O => Glycerol + Phosphate  (cytosol)
   Genes: WP_084170502.1

25. Alcohol dehydrogenase (butanol), EC 1.1.1, 1.1.1.-
   NAD+ + Butanol <=> Butanal + H+ + NADH  (cytosol)
   Genes: adhE

26. Allantoate amidohydrolase, EC 3.5.3.9
   Allantoate + 2 H+ + 2 H2O => CO2 + 2 Ammonium + (-)-Ureidoglycolate  (cytosol)

27. L-fucose isomerase, EC 5.3.1.3
   D Arabinose <=> D-Ribulose  (cytosol)
   Genes: BV55_RS0102675 or mutS

28. Arginine deiminase, EC 3.5.3.6
   L-Arginine + H2O => L-Citrulline + Ammonium  (cytosol)
   Genes: arcA

29. Acetyl-CoA:butyrate-CoA transferase, EC 2.8.3.8
   Acetyl-CoA + Butyrate (n-C4:0) => Acetate + Butanoyl-CoA  (cytosol)
   Genes: BV55_RS0104945 and BV55_RS0104950

30. 3,5-cyclic-nucleotide phosphodiesterase
   H2O + Cyclic diguanosine monophosphate => H+ + 5-Phosphoguanylyl(3->5)guanosine  (cytosol)
   Genes: BV55_RS0104120 or BV55_RS0104430 or BV55_RS0104455 or BV55_RS0113485 or BV55_RS0107120

31. Cytidine hydrolase, EC 3.2.2.8
   Cytidine + H2O => Cytosine + D-Ribose  (cytosol)
   Genes: rihC

32. 2-dehydro-3-deoxygluconokinase, EC 2.7.1.45
   2-Dehydro-3-deoxy-D-gluconate + ATP => 2-Dehydro-3-deoxy-D-gluconate 6-phosphate + ADP + H+  (cytosol)

33. L-fucose isomerase, EC 5.3.1.3
   L-Fucose <=> L-fuculose  (cytosol)
   Genes: BV55_RS0102675

34. L-fuculokinase, EC 2.7.1.51
   ATP + L-fuculose => ADP + L-Fuculose 1-phosphate + H+  (cytosol)

35. Beta-fructofuranosidase, EC 3.2.1.26
   H2O + Sucrose 6-phosphate => D-Fructose + D-Glucose 6-phosphate  (cytosol)

36. Phosphoglucomutase, EC 5.4.2.5
   D-Glucose 1-phosphate <=> D-Glucose 6-phosphate  (cytosol)
   Genes: gpmI

37. Fructose-1-phosphate kinase, EC 2.7.1.56
   ATP + D-Fructose 1-phosphate => ADP + D-Fructose 1,6-bisphosphate + H+  (cytosol)
   Genes: pfkB

38. Galactitol-1-phosphate dehydrogenase, EC 1.1.1.251, 1.1.1.
   Galactitol 1-phosphate + NAD+ <=> H+ + NADH + D-Tagatose 6-phosphate  (cytosol)

39. Phosphofructokinase, EC 2.7.1.56
   ATP + D-Tagatose 6-phosphate => ADP + H+ + D-Tagatose 1,6-biphosphate  (cytosol)
   Genes: BV55_RS0101420 or pfkA

40. 3-hydroxyadipyl-CoA dehydrogenase (NAD+), EC 1.1.1.35
   (3S)-3-Hydroxyadipyl-CoA + NAD+ <=> H+ + NADH + 3-Oxoadipyl-CoA  (cytosol)

41. Hydroxypyruvate isomerase, EC 5.3.1.22
   Hydroxypyruvate <=> 2-Hydroxy-3-oxopropanoate  (cytosol)

42. Hydroxypyruvate reductase (NADH), EC 1.1.1.81
   H+ + Hydroxypyruvate + NADH => (R)-Glycerate + NAD+  (cytosol)
   Genes: BV55_RS0106685

43. Acetyl-CoA:hexanoate-CoA transferase, EC 2.8.3.8
   Acetyl-CoA + Hexanoate (n-C6:0) => Acetate + Hexanoyl-CoA (n-C6:0CoA)  (cytosol)
   Genes: BV55_RS0104945 and BV55_RS0104950

44. Ketoinositol reductase
   Myo-Inositol + NADP+ <=> H+ + NADPH + 2-Inosose  (cytosol)
   Genes: iolG

45. 2-Oxobutanoate formate lyase, EC 2.3.1.54
   2-Oxobutanoate + CoA => Formate + Propanoyl-CoA  (cytosol)
   Genes: (cutC and cutD) or (pflB and WP_084170545.1)

46. Pyruvate synthase
   2-Oxobutanoate + CoA + Ferredoxin (oxidized form 4:2) <=> CO2 + H+ + Propanoyl-CoA + Ferredoxin (reduced form 4:2)  (cytosol)

47. Phosphate acetyltransferase, EC 2.3.1.8
   Phosphate + Propanoyl-CoA => CoA + Propanoyl phosphate  (cytosol)
   Genes: pta

48. Propionate kinase, EC 2.7.2.15
   ADP + Propanoyl phosphate <=> ATP + Propionate (n-C3:0)  (cytosol)
   Genes: BV55_RS0113190

49. Phosphoglycolate phosphatase, EC 3.1.3.18
   2-Phosphoglycolate + H2O => Glycolate + Phosphate  (cytosol)
   Genes: BV55_RS0100145 or WP_084170536.1

50. Phosphomannomutase, EC 5.4.2.8
   D-Mannose 1-phosphate <=> D-Mannose 6-phosphate  (cytosol)
   Genes: BV55_RS0104140

51. Mannose 6-phosphate phosphatase
   H2O + D-Mannose 6-phosphate => D-Mannose + Phosphate  (cytosol)
   Genes: WP_084170502.1

52. Hexokinase (D-mannose:ATP), EC 2.7.1.7
   ATP + D-Mannose => ADP + H+ + D-Mannose 6-phosphate  (cytosol)

53. Phosphopentomutase 2 (deoxyribose), EC 5.4.2.7
   2-Deoxy-D-ribose 1-phosphate <=> 2-Deoxy-D-ribose 5-phosphate  (cytosol)
   Genes: BV55_RS0109930

54. Deoxyribose-phosphate aldolase, EC 4.1.2.4
   2-Deoxy-D-ribose 5-phosphate => Acetaldehyde + Glyceraldehyde 3-phosphate  (cytosol)
   Genes: deoC

55. Aldehyde dehydrogenase (acetaldehyde, NAD), EC 1.2.1.5
   Acetaldehyde + H2O + NAD+ => Acetate + 2 H+ + NADH  (cytosol)
   Genes: BV55_RS0102135 or BV55_RS0104470

56. UDPglucose 4-epimerase, EC 5.1.3.2
   UDPglucose <=> UDPgalactose  (cytosol)
   Genes: galE

57. Uridine hydrolase, EC 3.2.2.3
   H2O + Uridine => D-Ribose + Uracil  (cytosol)
   Genes: rihC

58. Xylose isomerase, EC 5.3.1.5
   D-Xylose <=> D-Xylulose  (cytosol)
   Genes: xylA

59. Xylulokinase, EC 2.7.1.17
   ATP + D-Xylulose => ADP + H+ + D-Xylulose 5-phosphate  (cytosol)
   Genes: WP_029450676.1